UDP-N-acetyl-alpha-D-glucosamine biosynthesis in Sutterella wadsworthensis 2_1_59BFAA

Class: Nucleotide-sugar biosynthesis. Proteins placed by automatic annotation (unreviewed entries).

Sub-pathway: UDP-N-acetyl-alpha-D-glucosamine from N-acetyl-alpha-D-glucosamine 1-phosphate
Step 1 of 1: UDP-N-acetylglucosamine diphosphorylase (EC 2.7.7.23); glucosamine-1-phosphate N-acetyltransferase (EC 2.3.1.157). Genes: glmU (HMPREF9465_00693, K1JJM5)
  N-acetyl-alpha-D-glucosamine 1-phosphate + UTP + H(+) = UDP-N-acetyl-alpha-D-glucosamine + diphosphate [RHEA:13509]
  alpha-D-glucosamine 1-phosphate + acetyl-CoA = N-acetyl-alpha-D-glucosamine 1-phosphate + CoA + H(+) [RHEA:13725]
